Coenzyme A biosynthesis in Gracilibacillus salitolerans

Class: Cofactor biosynthesis. Proteins placed by automatic annotation (unreviewed entries).

Sub-pathway: CoA from (R)-pantothenate
Step 1 of 5: pantothenate kinase (EC 2.7.1.33). Genes: coaX (GI584_00590, A0A5Q2TDJ6)
  (R)-pantothenate + ATP = (R)-4'-phosphopantothenate + ADP + H(+) [RHEA:16373]
Step 3 of 5: phosphopantothenoylcysteine decarboxylase (EC 4.1.1.36); phosphopantothenate--cysteine ligase (CTP) (EC 6.3.2.5). Genes: coaBC (GI584_10800, A0A5Q2TIJ2)
  N-[(R)-4-phosphopantothenoyl]-L-cysteine + H(+) = (R)-4'-phosphopantetheine + CO2 [RHEA:16793]
  (R)-4'-phosphopantothenate + L-cysteine + CTP = N-[(R)-4-phosphopantothenoyl]-L-cysteine + CMP + diphosphate + H(+) [RHEA:19397]
Step 4 of 5: pantetheine-phosphate adenylyltransferase (EC 2.7.7.3). Genes: coaD (GI584_10390, A0A5Q2THS4)
  (R)-4'-phosphopantetheine + ATP + H(+) = 3'-dephospho-CoA + diphosphate [RHEA:19801]
Step 5 of 5: dephospho-CoA kinase (EC 2.7.1.24). Genes: coaE (GI584_14985, A0A5Q2TK11)
  3'-dephospho-CoA + ATP = ADP + CoA + H(+) [RHEA:18245]
